# Acarbose and validamycin biosynthesis - Pseudomonas graminis
KEGG pathway pgg00525
Organism: Pseudomonas graminis (Prokaryotes > Bacteria > other Gammaproteobacteria > Pseudomonas)
Genes are placed on KEGG's reference pathway by orthology. The organism may not use every step.
Class: Metabolism > Biosynthesis of other secondary metabolites

Reactions
D-Glucose 1-phosphate => dTDP-glucose. dTTP + D-Glucose 1-phosphate <=> Diphosphate + dTDP-glucose (R02328, EC 2.7.7.24). Catalysed by glucose-1-phosphate thymidylyltransferase: FX982_00891, FX982_01753.
dTDP-glucose => dTDP-4-oxo-6-deoxy-D-glucose. dTDP-glucose <=> dTDP-4-oxo-6-deoxy-D-glucose + H2O (R06513, EC 4.2.1.46). Catalysed by dTDP-glucose 4,6-dehydratase: FX982_00893, FX982_01754.
